One subsystem of EMBL GEMs Corynebacterium humireducens NBRC 106098 DSM 45392, a genome-scale metabolic model of Corynebacterium humireducens NBRC 106098 DSM 45392: 39 reactions and 21 genes.
The model file names no subsystems; reactions are grouped by the subsystem or pathway that their identifiers have in BiGG, VMH, KEGG or MetaCyc, so a group may be only a fragment of its pathway.

1. 4 aminobutyrate reversible transport in via proton symport
   4-Aminobutanoate [extracellular space] + H+ [extracellular space] <=> 4-Aminobutanoate [cytosol] + H+ [cytosol]
   Genes: WP_052437763.1

2. Acetaldehyde reversible transport
   Acetaldehyde [extracellular space] <=> Acetaldehyde [cytosol]
   Genes: none (spontaneous)

3. L alanine reversible transport via proton symport
   L-Alanine [extracellular space] + H+ [extracellular space] <=> L-Alanine [cytosol] + H+ [cytosol]
   Genes: WP_040086142.1 or WP_040086647.1

4. Alanine-Sodium symporter
   L-Alanine [extracellular space] + Sodium [extracellular space] => L-Alanine [cytosol] + Sodium [cytosol]
   Genes: WP_040086647.1

5. L-asparate transport via proton symport (3 H)
   L-Aspartate [extracellular space] + 3 H+ [extracellular space] => L-Aspartate [cytosol] + 3 H+ [cytosol]
   Genes: WP_040085867.1

6. Benzoate transport (diffusion)
   Benzoate [extracellular space] <=> Benzoate [cytosol]
   Genes: none (spontaneous)

7. Choline transport via proton symport
   Choline [extracellular space] + H+ [extracellular space] <=> Choline [cytosol] + H+ [cytosol]
   Genes: WP_040087342.1

8. CO2 transporter via diffusion
   CO2 [extracellular space] <=> CO2 [cytosol]
   Genes: none (spontaneous)

9. Cytidine transport in via sodium symport
   Cytidine [extracellular space] + Sodium [extracellular space] => Cytidine [cytosol] + Sodium [cytosol]

10. M-diaminopimelic acid ABC transport
   ATP [cytosol] + H2O [cytosol] + Meso-2,6-Diaminoheptanedioate [extracellular space] => Meso-2,6-Diaminoheptanedioate [cytosol] + ADP [cytosol] + H+ [cytosol] + Phosphate [cytosol]

11. Deoxycytidine transport in via proton symport
   Deoxycytidine [extracellular space] + H+ [extracellular space] => Deoxycytidine [cytosol] + H+ [cytosol]

12. D lactate transport via proton symport
   H+ [extracellular space] + D-Lactate [extracellular space] <=> H+ [cytosol] + D-Lactate [cytosol]
   Genes: WP_040084532.1

13. Deoxyribose transport via ABC system
   ATP [cytosol] + H2O [cytosol] + Deoxyribose [extracellular space] => ADP [cytosol] + H+ [cytosol] + Phosphate [cytosol] + Deoxyribose [cytosol]
   Genes: WP_040086421.1 and WP_040086423.1 and WP_040086425.1 and WP_040086431.1

14. Ethanolamine transport via diffusion  extracellular
   Ethanolamine [extracellular space] <=> Ethanolamine [cytosol]

15. Fumarate transport via proton symport (3 H)
   Fumarate [extracellular space] + 3 H+ [extracellular space] => Fumarate [cytosol] + 3 H+ [cytosol]
   Genes: WP_040085867.1

16. Glyceraldehyde facilitated diffusion
   D-Glyceraldehyde [extracellular space] <=> D-Glyceraldehyde [cytosol]

17. Glycolate transport via proton symport, reversible
   Glycolate [extracellular space] + H+ [extracellular space] <=> Glycolate [cytosol] + H+ [cytosol]
   Genes: WP_040084532.1

18. Glycine reversible transport via proton symport
   Glycine [extracellular space] + H+ [extracellular space] <=> Glycine [cytosol] + H+ [cytosol]
   Genes: WP_040086647.1

19. Guanine reversible transport via proton symport
   Guanine [extracellular space] + H+ [extracellular space] => Guanine [cytosol] + H+ [cytosol]
   Genes: WP_040085161.1

20. H2O transport via diffusion
   H2O [extracellular space] <=> H2O [cytosol]
   Genes: WP_082028474.1 (can also be spontaneous)

21. H2St
   Hydrogen sulfide [extracellular space] <=> Hydrogen sulfide [cytosol]
   Genes: none (spontaneous)

22. Hypoxanthine reversible transport via proton symport
   H+ [extracellular space] + Hypoxanthine [extracellular space] => H+ [cytosol] + Hypoxanthine [cytosol]
   Genes: WP_040085161.1

23. Potassium reversible transport  via proton symport
   H+ [extracellular space] + Potassium [extracellular space] => H+ [cytosol] + Potassium [cytosol]
   Genes: WP_040084564.1

24. L lactate reversible transport via proton symport
   H+ [extracellular space] + L-Lactate [extracellular space] <=> H+ [cytosol] + L-Lactate [cytosol]
   Genes: WP_040084532.1

25. Malate transport via proton symport (3 H)
   3 H+ [extracellular space] + L-Malate [extracellular space] => 3 H+ [cytosol] + L-Malate [cytosol]
   Genes: WP_040085867.1

26. Sodium proton antiporter  HNA is 11
   Sodium [cytosol] + H+ [extracellular space] => H+ [cytosol] + Sodium [extracellular space]
   Genes: WP_040086816.1 or WP_040086818.1 or WP_040087673.1

27. Sodium proton antiporter (H:NA is 1.5)
   2 Sodium [cytosol] + 3 H+ [extracellular space] => 3 H+ [cytosol] + 2 Sodium [extracellular space]
   Genes: WP_040086586.1

28. Ammonia reversible transport
   Ammonium [extracellular space] <=> Ammonium [cytosol]
   Genes: none (spontaneous)

29. NO transport (diffusion)
   Nitric oxide [extracellular space] <=> Nitric oxide [cytosol]

30. O2 transport  diffusion
   O2 [extracellular space] <=> O2 [cytosol]
   Genes: none (spontaneous)

31. Phosphate reversible transport via symport
   H+ [extracellular space] + Phosphate [extracellular space] <=> H+ [cytosol] + Phosphate [cytosol]
   Genes: WP_040084648.1

32. Pantothenate reversible transport via proton symport
   H+ [extracellular space] + (R)-Pantothenate [extracellular space] <=> H+ [cytosol] + (R)-Pantothenate [cytosol]
   Genes: WP_040085173.1

33. L proline reversible transport via proton symport
   H+ [extracellular space] + L-Proline [extracellular space] <=> H+ [cytosol] + L-Proline [cytosol]
   Genes: WP_040085578.1

34. Na+/Proline-L symporter
   Sodium [extracellular space] + L-Proline [extracellular space] => Sodium [cytosol] + L-Proline [cytosol]
   Genes: WP_040085578.1

35. Putrescine transport in via proton symport, reversible
   H+ [extracellular space] + Putrescine [extracellular space] => H+ [cytosol] + Putrescine [cytosol]

36. Pyridoxine transport via diffusion
   Pyridoxine [extracellular space] <=> Pyridoxine [cytosol]

37. Spermidine transport out via proton antiport
   Spermidine [cytosol] + H+ [extracellular space] => H+ [cytosol] + Spermidine [extracellular space]
   Genes: WP_040085543.1

38. Succintate transport via proton symport (3 H)
   3 H+ [extracellular space] + Succinate [extracellular space] => 3 H+ [cytosol] + Succinate [cytosol]
   Genes: WP_040085867.1

39. Urea transport via facilitate diffusion
   Urea [extracellular space] <=> Urea [cytosol]

Subsystem: Transport, extracellular